# Cell cycle organisation > mitosis and meiosis > sister chromatid separation > cohesin regulator complex > mitotic-specific Kleisin-type component SCC1

Organism: Lonicera japonica
Source: MapMan bin assignment (PLAZA 5.0)

Genes assigned to this bin (3):
- Lj1A568G9
- Lj5C342T6
- Lju1074A3G37

Identifier: 13.3.4.1.3
Parent bin: Cell cycle organisation > mitosis and meiosis > sister chromatid separation > cohesin regulator complex
